Organism: Pseudofrankia inefficax. Proteins placed by automatic annotation (unreviewed entries).

Sub-pathway: glutathione from L-cysteine and L-glutamate
Step 2 of 2: glutathione synthase (EC 6.3.2.3). Genes: gshB (FraEuI1c_1527, E3J7I0)
  gamma-L-glutamyl-L-cysteine + glycine + ATP = glutathione + ADP + phosphate + H(+) [RHEA:13557]

Pathway: glutathione biosynthesis (sulfur metabolism) in Pseudofrankia inefficax.
